Organism: Manihot esculenta
Source: MapMan bin assignment (MapMan store resource 540)

Genes assigned to this bin (2):
- LOC110610798 (L-gulonolactone oxidase 3)
- LOC110615155 (probable L-gulonolactone oxidase 6)

MapMan bin: Redox homeostasis > ascorbate-based redox regulation > ascorbate metabolism > L-gulose and D-gluconorate biosynthesis pathways > L-gulono-1,4-lactone oxidase (GULLO)
Identifier: 10.5.8.2.1
Parent bin: Redox homeostasis > ascorbate-based redox regulation > ascorbate metabolism > L-gulose and D-gluconorate biosynthesis pathways
